A KEGG organism pathway
Organism: Streptomyces ficellus (Prokaryotes > Bacteria > Actinomycetota > Streptomyces)
The steps and any description are KEGG's general ones. This genome's genes are matched to them by orthology.

## Reactions
  Dolichyl phosphate D-mannose + [Protein]-L-serine <=> Dolichyl phosphate + G13027 (R07620, EC 2.4.1.109). Catalysed by dolichyl-phosphate-mannose-protein mannosyltransferase: EIZ62_19555.

Name of this pathway: Other types of O-glycan biosynthesis - Streptomyces ficellus
KEGG pathway sfic00514
Class: Metabolism > Glycan biosynthesis and metabolism
